# ABC transporters - Corynebacterium crudilactis
KEGG pathway ccjz02010
Organism: Corynebacterium crudilactis (Prokaryotes > Bacteria > Actinomycetota > Corynebacterium)
Genes are placed on KEGG's reference pathway by orthology. The organism may not use every step.
Class: Environmental Information Processing > Membrane transport

The ATP-binding cassette (ABC) transporters form one of the largest known protein families, and are widespread in bacteria, archaea, and eukaryotes. They couple ATP hydrolysis to active transport of a wide variety of substrates such as ions, sugars, lipids, sterols, peptides, proteins, and drugs. The structure of a prokaryotic ABC transporter usually consists of three components; typically two integral membrane proteins each having six transmembrane segments, two peripheral proteins that bind and hydrolyze ATP, and a periplasmic (or lipoprotein) substrate-binding protein. Many of the genes for the three components form operons as in fact observed in many bacterial and archaeal genomes. On the other hand, in a typical eukaryotic ABC transporter, the membrane spanning protein and the ATP-binding protein are fused, forming a multi-domain protein with the membrane-spanning domain (MSD) and the nucleotide-binding domain (NBD).

[Interactions and regulation (reference wiring, genes placed by orthology)]
  Key: -> activation, -| inhibition, => induced expression, =| repressed expression, --- binding, -+- dissociation, ..> indirect effect, -/- lost interaction, ... state change.
  Orthophosphate is linked to the complex of ccrud_11590 [pstB] + ccrud_11595 [pstA] + ccrud_11600 [pstC] + ccrud_11605 [pstS] (relation type not given)
  Orthophosphoric monoester is linked to the complex of ccrud_07075 [phnC]/ccrud_10225 [phnC] + ccrud_07065 [phnE]/ccrud_07070 [phnE]/ccrud_10220 [phnE] + ccrud_07080 [phnD]/ccrud_10230 [phnD] (relation type not given)
  Lipopolysaccharide is linked to the complex of ccrud_01065 [wzt] + ccrud_01070 [wzm] (relation type not given)
  Hemine is linked to the complex of ccrud_08755 [hrtA] + ccrud_08750 [hrtB] (relation type not given)
  Fe3+ is linked to the complex of ccrud_00910 [afuC]/ccrud_02220 [afuC] + ccrud_02225 [afuB]/ccrud_00900 [afuB] + ccrud_02230 [afuA]/ccrud_00905 [afuA] (relation type not given)
  Molybdate is linked to the complex of ccrud_01135 [modB] + ccrud_01140 [modA] (relation type not given)
  L-Glutamate is linked to the complex of ccrud_08425 [gluA] + ccrud_08440 [gluD] + ccrud_08435 [gluC] + ccrud_08430 [gluB] (relation type not given)
  Maltose/Maltodextrin is linked to ccrud_03585 [msmX]/ccrud_10840 [msmX]/ccrud_01150 [msmX] (relation type not given)
  Galactose oligosaccharide/Cyclomaltodextrin/Maltodextrin is linked to ccrud_03585 [msmX]/ccrud_10840 [msmX]/ccrud_01150 [msmX] (relation type not given)
  Melibiose/Raffinose/Isomaltotriose is linked to ccrud_03585 [msmX]/ccrud_10840 [msmX]/ccrud_01150 [msmX] (relation type not given)
  Mannitol/D-Sorbitol is linked to ccrud_03585 [msmX]/ccrud_10840 [msmX]/ccrud_01150 [msmX] (relation type not given)
  D-Methionine is linked to the complex of ccrud_03215 [metN]/ccrud_12725 [metN] + ccrud_03210 [metI]/ccrud_12720 [metI] + ccrud_03220 [metQ]/ccrud_12730 [metQ] (relation type not given)
  Urea is linked to the complex of ccrud_04620 [urtE] + ccrud_04615 [urtD] + ccrud_04610 [urtC] + ccrud_04605 [urtB] + ccrud_04600 [urtA] (relation type not given)
  Sucrose/Maltose/alpha,alpha-Trehalose is linked to ccrud_03585 [msmX]/ccrud_10840 [msmX]/ccrud_01150 [msmX] (relation type not given)
  Oligopeptide is linked to the complex of ccrud_08660 [oppF] + ccrud_08655 [oppC] + ccrud_08650 [oppB] + ccrud_08645 [oppA]/ccrud_10570 [oppA] (relation type not given)
  alpha,alpha-Trehalose/Maltose is linked to the complex of ccrud_03565 [thuG] + ccrud_03570 [thuF] + ccrud_03580 [thuE] (relation type not given)
  Cellobiose is linked to ccrud_03585 [msmX]/ccrud_10840 [msmX]/ccrud_01150 [msmX] (relation type not given)
  alpha-1,5-L-Arabinobiose/alpha-1,5-L-Arabinotriose/alpha-1,5-L-Arabinotetraose is linked to ccrud_03585 [msmX]/ccrud_10840 [msmX]/ccrud_01150 [msmX] (relation type not given)
  Chitobiose is linked to ccrud_03585 [msmX]/ccrud_10840 [msmX]/ccrud_01150 [msmX] (relation type not given)
  Coelichelin/Fe-enterobactin is linked to the complex of ccrud_03325 [fagD] + ccrud_03320 [fepD] + ccrud_03310 [fepC] + ccrud_03315 [fepG] (relation type not given)
  D-Glucose/D-Mannose is linked to ccrud_03585 [msmX]/ccrud_10840 [msmX]/ccrud_01150 [msmX] (relation type not given)
  AI-2/D-Ribose/D-Xylose is linked to the complex of ccrud_06020 [rbsA] + ccrud_06025 [rbsC] + ccrud_06030 [rbsB] (relation type not given)
  Biotin is linked to the complex of ccrud_08470 [bioN] + ccrud_08465 [bioM] + ccrud_08460 [bioY] (relation type not given)
  Biotin is linked to the complex of ccrud_02735 [ecfT]/ccrud_05210 [ecfT]/ccrud_12745 [ecfT] + ccrud_08460 [bioY] (relation type not given)
  sn-Glycerol 3-phosphate is linked to the complex of ccrud_06640 [ugpC] + ccrud_06630 [ugpE] + ccrud_06625 [ugpA] + ccrud_06635 [ugpB] (relation type not given)

[Genes]
  ccrud_01140: molybdate ABC transporter substrate-binding protein [K02020]
  ccrud_01135: molybdenum ABC transporter permease [K02018]
  ccrud_02230: ABC transporter substrate-binding protein [K02012]
  ccrud_00905: hypothetical protein [K02012]
  ccrud_02225: iron ABC transporter permease [K02011]
  ccrud_00900: ABC transporter permease [K02011]
  ccrud_00910: ABC transporter ATP-binding protein [K02010; EC 7.2.2.7]
  ccrud_02220: Fe3+/spermidine/putrescine ABC transporter ATP-binding protein [K02010; EC 7.2.2.7]
  ccrud_03585: sugar ABC transporter ATP-binding protein [K10112; EC 7.5.2.-]
  ccrud_10840: sugar ABC transporter ATP-binding protein [K10112; EC 7.5.2.-]
  ccrud_01150: ABC transporter ATP-binding protein [K10112; EC 7.5.2.-]
  ccrud_03580: ABC transporter substrate-binding protein [K10236]
  ccrud_03570: ABC transporter permease [K10237]
  ccrud_03565: sugar ABC transporter permease [K10238]
  ccrud_06030: D-ribose ABC transporter substrate-binding protein [K10439]
  ccrud_06025: sugar ABC transporter permease [K10440]
  ccrud_06020: sugar ABC transporter ATP-binding protein [K10441; EC 7.5.2.7]
  ccrud_06035: D-ribose pyranase [K06726; EC 5.4.99.62]
  ccrud_06635: ABC transporter substrate-binding protein [K05813]
  ccrud_06625: glycerol-3-phosphate ABC transporter permease [K05814]
  ccrud_06630: glycerol-3-phosphate ABC transporter permease [K05815]
  ccrud_06640: sn-glycerol-3-phosphate ABC transporter ATP-binding protein [K05816; EC 7.6.2.10]
  ccrud_11605: phosphate ABC transporter substrate-binding protein PstS [K02040]
  ccrud_11600: phosphate ABC transporter permease subunit PstC [K02037]
  ccrud_11595: phosphate ABC transporter, permease protein PstA [K02038]
  ccrud_11590: phosphate ABC transporter ATP-binding protein [K02036; EC 7.3.2.1]
  ccrud_07080: ABC transporter substrate-binding protein [K02044]
  ccrud_10230: phosphate starvation-inducible protein PhoH [K02044]
  ccrud_07065: phosphonate ABC transporter, permease protein PhnE [K02042]
  ccrud_07070: phosphonate ABC transporter, permease protein PhnE [K02042]
  ccrud_10220: phosphonate ABC transporter permease [K02042]
  ccrud_07075: phosphonate ABC transporter ATP-binding protein [K02041; EC 7.3.2.2]
  ccrud_10225: phosphonate ABC transporter ATP-binding protein [K02041; EC 7.3.2.2]
  ccrud_08430: glutamate-binding protein [K10005]
  ccrud_08435: glutamate ABC transporter permease [K10006]
  ccrud_08440: glutamate ABC transporter permease [K10007]
  ccrud_08425: glutamate ABC transporter ATP-binding protein [K10008; EC 7.4.2.1]
  ccrud_03220: methionine ABC transporter substrate-binding protein [K02073]
  ccrud_12730: metal ABC transporter substrate-binding protein [K02073]
  ccrud_03210: methionine ABC transporter ATP-binding protein [K02072]
  ccrud_12720: methionine ABC transporter permease [K02072]
  ccrud_03215: methionine ABC transporter ATP-binding protein [K02071]
  ccrud_12725: ABC transporter [K02071]
  ccrud_04600: urea ABC transporter substrate-binding protein [K11959]
  ccrud_04605: urea ABC transporter permease subunit UrtB [K11960]
  ccrud_04610: urea ABC transporter permease subunit UrtC [K11961]
  ccrud_04615: urea ABC transporter ATP-binding protein UrtD [K11962]
  ccrud_04620: urea ABC transporter ATP-binding subunit UrtE [K11963]
  ccrud_08645: ABC transporter substrate-binding protein [K15580]
  ccrud_10570: ABC transporter substrate-binding protein [K15580]
  ccrud_08650: ABC transporter permease [K15581]
  ccrud_08655: peptide ABC transporter permease [K15582]
  ccrud_08660: ABC transporter ATP-binding protein [K10823, K15583]
  ccrud_03325: ABC transporter substrate-binding protein [K25286]
  ccrud_03320: iron ABC transporter permease [K23186]
  ccrud_03315: ABC transporter permease [K23187]
  ccrud_03310: iron dicitrate ABC transporter ATP-binding protein [K23188; EC 7.2.2.17, 7.2.2.-]
  ccrud_08460: biotin biosynthesis protein BioY [K03523]
  ccrud_08470: cobalt ABC transporter permease [K16783]
  ccrud_08465: cobalt ABC transporter ATP-binding protein [K16784; EC 7.6.2.-]
  ccrud_02735: cobalt ABC transporter permease [K16785]
  ccrud_05210: ABC transporter [K16785]
  ccrud_12745: ABC transporter permease [K16785]
  ccrud_08965: ABC transporter permease [K11051]
  ccrud_08970: multidrug ABC transporter ATP-binding protein [K11050]
  ccrud_01070: sugar ABC transporter permease [K09690]
  ccrud_01065: ABC transporter ATP-binding protein [K09691; EC 7.5.2.14]
  ccrud_08750: ABC transporter permease [K09813]
  ccrud_08755: ABC transporter ATP-binding protein [K09814; EC 7.6.2.-]
  ccrud_03895: cell division protein FtsX [K09811]
  ccrud_03890: cell division ATP-binding protein FtsE [K09812]
  ccrud_04765: multidrug ABC transporter ATP-binding protein [K18887]
  ccrud_04760: multidrug ABC transporter ATP-binding protein [K18888]
  ccrud_05525: thiol reductant ABC exporter subunit CydC [K16012]
  ccrud_05530: ABC transporter permease [K16013]
  ccrud_06350: hypothetical protein [K18230]
  ccrud_09370: ABC transporter ATP-binding protein [K18230]

[Compounds on the reference map, across all species]
Orthophosphate; L-Glutamate; D-Glucose; Heme; Manganese; Glycine; Zinc cation; L-Alanine; L-Lysine; L-Aspartate; Glutathione; Sulfate; L-Arginine; L-Glutamine; L-Serine; Copper; L-Ornithine; L-Phenylalanine; Urea; Nitrite; Sucrose; sn-Glycerol 3-phosphate; D-Fructose; Oligopeptide; Dipeptide; Choline; Glycerol; Biotin; D-Ribose; L-Leucine; Putrescine; L-Histidine; myo-Inositol; N-Acetyl-D-glucosamine; L-Proline; L-Amino acid; D-Mannose; Cobalt ion; D-Xylose; L-Valine; Cellobiose; L-Threonine; Maltose; Adenosine; Lactose; Nitrate; Taurine; Riboflavin; L-Arabinose; HCO3-; Nickel; Inosine; Uridine; Spermidine; Thiosulfate; Deoxyguanosine; D-Galacturonate; Lipopolysaccharide; Thiamine; Xylitol; Guanosine; Mannitol; L-Isoleucine; 5-Aminolevulinate; Pectate; Cytidine; Carnitine; L-Cystine; Raffinose; Erythritol; Deoxyuridine; Deoxyadenosine; Betaine; D-Sorbitol; D-Methionine; Phospholipid; Deoxycytidine; Choline sulfate; Cyclomaltodextrin; alpha,alpha-Trehalose; Orthophosphoric monoester; Hydroxyproline; Inositol 1-phosphate; 4-Trimethylammoniobutanoate; 4-Amino-5-hydroxymethyl-2-methylpyrimidine; Sodium cation; Cyanate; D-Allose; Phthalate; Xylobiose; Bacitracin; Chitobiose; Nopaline; D-Rhamnose; Xanthosine; Lipoprotein; Maltotriose; Maltodextrin; Oleandomycin; Isomaltotriose; Digalacturonate; 2-Aminoethylphosphonate; Galactose oligosaccharide; Methyl beta-D-galactoside; (E)-4-(Trimethylammonio)but-2-enoate; Octopine; Ciprofloxacin; Melibiose; Deoxyinosine; Vitamin B12; Fe(III)hydroxamate; Fe(III)dicitrate; Fe-enterobactin; Molybdate; Norfloxacin; Capsular polysaccharide; Lipo-oligosaccharide; Teichoic acid; Hemine; Sparfloxacin; Moxifloxacin; Polymyxin B; Colistin sulfate; Fe2+; Fe3+; Alkanesulfonate; Coelichelin; AI-2; Mannopine; Nickel(2+); N-Formyl-4-amino-5-aminomethyl-2-methylpyrimidine; alpha-1,5-L-Arabinobiose; alpha-1,5-L-Arabinotriose; alpha-1,5-L-Arabinotetraose; Aldotetraouronic acid; Tungstate; D-Galactofuranose; S-Methyl-L-cysteine; Maltotetraose
